# Methane metabolism - Oscillibacter hominis
KEGG pathway ohi00680
Organism: Oscillibacter hominis (Prokaryotes > Bacteria > Clostridia > Oscillibacter)
The steps and any description are KEGG's general ones. This genome's genes are matched to them by orthology.
Only part of this genome's gene assignments is listed here.
Class: Metabolism > Energy metabolism

Serine biosynthesis, glycerate-3P => serine (module M00020, partly present)
Step 1: 3-Phospho-D-glycerate => 3-Phosphonooxypyruvate. 3-Phospho-D-glycerate + NAD+ <=> 3-Phosphonooxypyruvate + NADH + H+ (R01513, EC 1.1.1.95). Catalysed by D-3-phosphoglycerate dehydrogenase / 2-oxoglutarate reductase: H8790_04705.
Step 2: 3-Phosphonooxypyruvate => O-Phospho-L-serine. O-Phospho-L-serine + 2-Oxoglutarate <=> 3-Phosphonooxypyruvate + L-Glutamate (R04173, EC 2.6.1.52). Catalysed by phosphoserine aminotransferase: serC (H8790_07845).
Step 3: O-Phospho-L-serine => L-Serine. Reaction R00582.

Further reactions
  Acetyl phosphate <=> Acetyl-CoA. Acetyl-CoA + Orthophosphate <=> CoA + Acetyl phosphate (R00230, EC 2.3.1.8). Catalysed by phosphate acetyltransferase: pta (H8790_12585).
  Glycerone phosphate <=> D-Fructose 1,6-bisphosphate. D-Fructose 1,6-bisphosphate <=> Glycerone phosphate + D-Glyceraldehyde 3-phosphate (R01068, EC 4.1.2.13). Catalysed by fructose-bisphosphate aldolase, class II: fba (H8790_06175).
  2-Phospho-D-glycerate <=> 3-Phospho-D-glycerate (R01518, EC 5.4.2.12). Catalysed by 2,3-bisphosphoglycerate-independent phosphoglycerate mutase: apgM (H8790_05510).
  Acetyl-CoA => Pyruvate. 2 Reduced ferredoxin + Acetyl-CoA + CO2 + 2 H+ <=> 2 Oxidized ferredoxin + Pyruvate + CoA (R01196, EC 1.2.7.1). Catalysed by pyruvate ferredoxin oxidoreductase alpha subunit: porA (H8790_09380); 2-oxoisovalerate/pyruvate ferredoxin oxidoreductase gamma subunit: H8790_09390.
  (R)-(Homo)2-citrate => cis-(Homo)2-aconitate. (R)-(Homo)2-citrate <=> cis-(Homo)2-aconitate + H2O (R10392, EC 4.2.1.114). Catalysed by methanogen homoaconitase small subunit: H8790_00740.
  cis-(Homo)2-aconitate => (-)-threo-Iso(homo)2-citrate. cis-(Homo)2-aconitate + H2O <=> (-)-threo-Iso(homo)2-citrate (R10393, EC 4.2.1.114). Catalysed by methanogen homoaconitase small subunit: H8790_00740.
  (R)-(Homo)3-citrate => cis-(Homo)3-aconitate. (R)-(Homo)3-citrate <=> cis-(Homo)3-aconitate + H2O (R10395, EC 4.2.1.114). Catalysed by methanogen homoaconitase small subunit: H8790_00740.
  cis-(Homo)3-aconitate => (-)-threo-Iso(homo)3-citrate. cis-(Homo)3-aconitate + H2O <=> (-)-threo-Iso(homo)3-citrate (R10396, EC 4.2.1.114). Catalysed by methanogen homoaconitase small subunit: H8790_00740.
